Pentose and glucuronate interconversions in Christensenella timonensis DSM 102800
Subsystem of AGORA2 Christensenella timonensis DSM 102800, a genome-scale metabolic model of Christensenella timonensis DSM 102800, version 2.01. It holds 5 reactions and 7 genes.

1. L-arabinitol:NADP oxidoreductase, EC 1.1.1.21
   L-arabinitol + NADP+ <=> L-arabinose + H+ + NADPH  (cytosol)
   Genes: BN6471_RS08855

2. Ribulose isomerase, irreversible, EC 5.3.1.3
   D-ribulose => D-Arabinose  (cytosol)
   Genes: BN6471_RS02145

3. L-ribulose-phosphate 4-epimerase, EC 5.1.3.4
   L-Ribulose 5-phosphate <=> D-xylulose 5-phosphate(2-)  (cytosol)
   Genes: BN6471_RS00660 or BN6471_RS00885 or BN6471_RS11900

4. Rhamnulokinase, EC 2.7.1.5
   ATP + L-xylulose <=> ADP + H+ + L-Xylulose 1-phosphate  (cytosol)
   Genes: BN6471_RS08725

5. UDPglucoseNAD+ oxidoreductase, EC 1.1.1.22
   H2O + 2 NAD+ + UDPglucose <=> 3 H+ + 2 NADH + UDP-D-glucuronate  (cytosol)
   Genes: BN6471_RS00560

Genes: BN6471_RS08855, BN6471_RS02145, BN6471_RS00660, BN6471_RS00885, BN6471_RS11900, BN6471_RS08725, BN6471_RS00560